UDP-alpha-D-xylose biosynthesis in Flavobacterium cutihirudinis

Class: Nucleotide-sugar biosynthesis. Proteins placed by automatic annotation (unreviewed entries).

Other members. Genes: BD847_1678 (A0A3D9FVZ2)
